A KEGG organism pathway
Organism: Corynebacterium imitans (Prokaryotes > Bacteria > Actinomycetota > Corynebacterium)
The steps and any description are KEGG's general ones. This genome's genes are matched to them by orthology.
Only part of this genome's gene assignments is listed here.

Reactions
- 4-Chlorocatechol => 3-Chloro-cis,cis-muconate. 4-Chlorocatechol + Oxygen <=> 3-Chloro-cis,cis-muconate (R04258, EC 1.13.11.1). Catalysed by catechol 1,2-dioxygenase: CIMIT_11025, CIMIT_11885.
- 3-Chloro-cis,cis-muconate => Protoanemonin. 3-Chloro-cis,cis-muconate <=> Protoanemonin + Hydrochloric acid + CO2 (R05390, EC 5.5.1.1). Catalysed by muconate cycloisomerase: CIMIT_11020.
- Tetrachlorocatechol => Tetrachloro-cis,cis-muconate. Tetrachlorocatechol + Oxygen <=> Tetrachloro-cis,cis-muconate (R09134, EC 1.13.11.1). Catalysed by catechol 1,2-dioxygenase: CIMIT_11025, CIMIT_11885.

This pathway is Chlorocyclohexane and chlorobenzene degradation - Corynebacterium imitans.
KEGG pathway cii00361
Class: Metabolism > Xenobiotics biodegradation and metabolism
